Glutathione metabolism - Piscirickettsia salmonis
KEGG pathway psal00480
Organism: Piscirickettsia salmonis (Prokaryotes > Bacteria > other Gammaproteobacteria > Piscirickettsia)
Projected from a reference pathway through KEGG orthologs, so not all of it need apply to this organism.
Class: Metabolism > Metabolism of other amino acids

## Glutathione biosynthesis, glutamate => glutathione (module M00118, complete in this genome)
1. L-Glutamate => gamma-L-Glutamyl-L-cysteine. ATP + L-Glutamate + L-Cysteine <=> ADP + Orthophosphate + gamma-L-Glutamyl-L-cysteine (R00894, EC 6.3.2.2). Catalysed by glutamate---cysteine ligase: PSLF89_1599.
2. gamma-L-Glutamyl-L-cysteine => Glutathione. ATP + gamma-L-Glutamyl-L-cysteine + Glycine <=> ADP + Orthophosphate + Glutathione (R00497, EC 6.3.2.3). Catalysed by glutathione synthase: PSLF89_3323, PSLF89_2759.

## Further reactions
  Glutathione => Cys-Gly + L-Glutamate. Glutathione + H2O <=> Cys-Gly + L-Glutamate (R00494, EC 3.4.19.13). Catalysed by gamma-glutamyltranspeptidase / glutathione hydrolase: ggt (PSLF89_1954).
  Cys-Gly => Glycine + L-Cysteine. Cys-Gly + H2O <=> L-Cysteine + Glycine (R00899, EC 3.4.11.1, 3.4.11.2, 3.4.11.23). Catalysed by leucyl aminopeptidase: PSLF89_1321, PSLF89_1757; aminopeptidase N: pepN (PSLF89_866); PepB aminopeptidase: PSLF89_2186.
  Glutathione + L-Amino acid => (5-L-Glutamyl)-L-amino acid + Cys-Gly. Glutathione + L-Amino acid <=> Cys-Gly + (5-L-Glutamyl)-L-amino acid (R01262, EC 2.3.2.2). Catalysed by gamma-glutamyltranspeptidase / glutathione hydrolase: ggt.
  R-S-Glutathione => R-S-Cysteinylglycine + L-Glutamate. R-S-Glutathione + H2O <=> R-S-Cysteinylglycine + L-Glutamate (R03916, EC 2.3.2.2). Catalysed by gamma-glutamyltranspeptidase / glutathione hydrolase: ggt.
  R-S-Cysteinylglycine => S-Substituted L-cysteine + Glycine. R-S-Cysteinylglycine + H2O <=> S-Substituted L-cysteine + Glycine (R04951, EC 3.4.11.1, 3.4.11.2, 3.4.11.23). Catalysed by leucyl aminopeptidase: PSLF89_1321, PSLF89_1757; aminopeptidase N: pepN; PepB aminopeptidase: PSLF89_2186.
  NADP+ => NADPH. Isocitrate + NADP+ <=> 2-Oxoglutarate + CO2 + NADPH + H+ (R00267, EC 1.1.1.42). Catalysed by isocitrate dehydrogenase: PSLF89_2677.
  Putrescine => Spermidine. S-Adenosylmethioninamine + Putrescine <=> 5'-Methylthioadenosine + Spermidine (R01920, EC 2.5.1.16). Catalysed by spermidine synthase: PSLF89_1316.
  Cadaverine => Aminopropylcadaverine. S-Adenosylmethioninamine + Cadaverine <=> 5'-Methylthioadenosine + Aminopropylcadaverine (R08359, EC 2.5.1.16). Catalysed by spermidine synthase: PSLF89_1316.

## Modules complete in this genome
  Glutathione biosynthesis, glutamate => glutathione (M00118)
